Peptidoglycan biosynthesis in Luteibacter yeojuensis

Class: Cell wall biogenesis. Proteins placed by automatic annotation (unreviewed entries).

Member: D-alanine--D-alanine ligase (EC 6.3.2.4). Genes: ddl (VI08_04990, A0A0F3KYJ4), ddl (HBF32_10575, A0A7X5TQW4)
  2 D-alanine + ATP = D-alanyl-D-alanine + ADP + phosphate + H(+) [RHEA:11224]
Member: UDP-N-acetylmuramate dehydrogenase (EC 1.3.1.98). Genes: murB (VI08_17345, A0A0F3K9Z6), murB (HBF32_08205, A0A7X5QU30)
  UDP-N-acetyl-alpha-D-muramate + NADP(+) = UDP-N-acetyl-3-O-(1-carboxyvinyl)-alpha-D-glucosamine + NADPH + H(+) [RHEA:12248]
Member: UDP-N-acetylmuramoyl-L-alanine--D-glutamate ligase (EC 6.3.2.9); UDP-N-acetylmuramoyl-L-alanine--L-glutamate ligase (EC 6.3.2.53). Genes: murD2 (HBF32_16205, A0A7X5QX31)
  UDP-N-acetyl-alpha-D-muramoyl-L-alanine + D-glutamate + ATP = UDP-N-acetyl-alpha-D-muramoyl-L-alanyl-D-glutamate + ADP + phosphate + H(+) [RHEA:16429]
  UDP-N-acetyl-alpha-D-muramoyl-L-alanine + L-glutamate + ATP = UDP-N-acetyl-alpha-D-muramoyl-L-alanyl-L-glutamate + ADP + phosphate + H(+) [RHEA:58816]
Member: UDP-N-acetylglucosamine 1-carboxyvinyltransferase (EC 2.5.1.7). Genes: murA (VI08_13060, A0A0F3KK37), murA (HBF32_16260, A0A7X5QXA5)
  phosphoenolpyruvate + UDP-N-acetyl-alpha-D-glucosamine = UDP-N-acetyl-3-O-(1-carboxyvinyl)-alpha-D-glucosamine + phosphate [RHEA:18681]
Member: UDP-N-acetylmuramate--L-alanine ligase (EC 6.3.2.8). Genes: murC (VI08_04995, A0A0F3KYV9), murC (HBF32_10580, A0A7X5TQK6)
  UDP-N-acetyl-alpha-D-muramate + L-alanine + ATP = UDP-N-acetyl-alpha-D-muramoyl-L-alanine + ADP + phosphate + H(+) [RHEA:23372]
Member: UDP-N-acetylmuramoyl-L-alanyl-D-glutamate--2,6-diaminopimelate ligase (EC 6.3.2.13). Genes: murE (VI08_05020, A0A0F3KYW4), murE (HBF32_10605, A0A7X5QV08)
  UDP-N-acetyl-alpha-D-muramoyl-L-alanyl-D-glutamate + meso-2,6-diaminopimelate + ATP = UDP-N-acetyl-alpha-D-muramoyl-L-alanyl-gamma-D-glutamyl-meso-2,6-diaminopimelate + ADP + phosphate + H(+) [RHEA:23676]
Member: peptidoglycan glycosyltransferase (EC 2.4.99.28). Genes: mrdB (VI08_19180, A0A0F3K7K9), VI08_14195 (A0A0F3KI06), mtgA (VI08_13190, A0A0F3KKE1), VI08_07425 (A0A0F3KX09), ftsW (VI08_05005, A0A0F3KYQ1), VI08_00615 (A0A0F3L1S2), pbpC (HBF32_13255, A0A7X5QW12), mrcB (HBF32_15060, A0A7X5QWM3), ftsW (HBF32_10590, A0A7X5TQB9), HBF32_11265 (A0A7X5TQP7), mtgA (HBF32_09745, A0A7X5TQQ6), rodA (HBF32_17555, A0A7X5TRL7)
  [GlcNAc-(1->4)-Mur2Ac(oyl-L-Ala-gamma-D-Glu-L-Lys-D-Ala-D-Ala)](n)-di-trans,octa-cis-undecaprenyl diphosphate + beta-D-GlcNAc-(1->4)-Mur2Ac(oyl-L-Ala-gamma-D-Glu-L-Lys-D-Ala-D-Ala)-di-trans,octa-cis-undecaprenyl diphosphate = [GlcNAc-(1->4)-Mur2Ac(oyl-L-Ala-gamma-D-Glu-L-Lys-D-Ala-D-Ala)](n+1)-di-trans,octa-cis-undecaprenyl diphosphate + di-trans,octa-cis-undecaprenyl diphosphate + H(+) [RHEA:23708]
Member: UDP-N-acetylmuramoyl-tripeptide--D-alanyl-D-alanine ligase (EC 6.3.2.10). Genes: murF (VI08_05015, A0A0F3KYJ8), murF (HBF32_10600, A0A7X5QUZ8)
  D-alanyl-D-alanine + UDP-N-acetyl-alpha-D-muramoyl-L-alanyl-gamma-D-glutamyl-meso-2,6-diaminopimelate + ATP = UDP-N-acetyl-alpha-D-muramoyl-L-alanyl-gamma-D-glutamyl-meso-2,6-diaminopimeloyl-D-alanyl-D-alanine + ADP + phosphate + H(+) [RHEA:28374]
Member: phospho-N-acetylmuramoyl-pentapeptide-transferase (EC 2.7.8.13). Genes: mraY (VI08_05010, A0A0F3L1X3), mraY (HBF32_10595, A0A7X5QUY7)
  UDP-N-acetyl-alpha-D-muramoyl-L-alanyl-gamma-D-glutamyl-meso-2,6-diaminopimeloyl-D-alanyl-D-alanine + di-trans,octa-cis-undecaprenyl phosphate = di-trans,octa-cis-undecaprenyl diphospho-N-acetyl-alpha-D-muramoyl-L-alanyl-D-glutamyl-meso-2,6-diaminopimeloyl-D-alanyl-D-alanine + UMP [RHEA:28386]
Member: undecaprenyldiphospho-muramoylpentapeptide beta-N-acetylglucosaminyltransferase (EC 2.4.1.227). Genes: murG (VI08_05000, A0A0F3KZF7), murG (HBF32_10585, A0A7X5TQK1)
  di-trans,octa-cis-undecaprenyl diphospho-N-acetyl-alpha-D-muramoyl-L-alanyl-D-glutamyl-meso-2,6-diaminopimeloyl-D-alanyl-D-alanine + UDP-N-acetyl-alpha-D-glucosamine = di-trans,octa-cis-undecaprenyl diphospho-[N-acetyl-alpha-D-glucosaminyl-(1->4)]-N-acetyl-alpha-D-muramoyl-L-alanyl-D-glutamyl-meso-2,6-diaminopimeloyl-D-alanyl-D-alanine + UDP + H(+) [RHEA:31227]
Member: UDP-N-acetyl-alpha-D-muramoyl-L-alanyl-L-glutamate epimerase (EC 5.1.1.23). Genes: murL (VI08_15790, A0A0F3KFF3), murL (HBF32_16210, A0A7X5QX29)
  UDP-N-acetyl-alpha-D-muramoyl-L-alanyl-L-glutamate + ATP + H2O = UDP-N-acetyl-alpha-D-muramoyl-L-alanyl-D-glutamate + AMP + diphosphate + H(+) [RHEA:58812]
Member: UDP-N-acetylmuramoyl-L-alanine--L-glutamate ligase (EC 6.3.2.53). Genes: murD2 (VI08_15785, A0A0F3KEU3)
  UDP-N-acetyl-alpha-D-muramoyl-L-alanine + L-glutamate + ATP = UDP-N-acetyl-alpha-D-muramoyl-L-alanyl-L-glutamate + ADP + phosphate + H(+) [RHEA:58816]
Other members. Genes: mrdA (VI08_19185, A0A0F3K4A6), murJ (VI08_19930, A0A0F3K4D3), VI08_19165 (A0A0F3K512), VI08_19850 (A0A0F3K519), VI08_08930 (A0A0F3KVF2), ftsI (VI08_05025, A0A0F3KZG1), murJ (HBF32_08420, A0A7X5QUC7), ftsI (HBF32_10610, A0A7X5QUZ6), mrdA (HBF32_17560, A0A7X5QXR0), HBF32_04990 (A0A7X5TPU4), HBF32_17535 (A0A7X5TSG1)
